EMBL GEMs Hymenobacter norwichensis DSM 15439: Nitrogen metabolism
Organism: Hymenobacter norwichensis DSM 15439
7 reactions and 3 genes.
The model file names no subsystems; reactions are grouped by the subsystem or pathway that their identifiers have in BiGG, VMH, KEGG or MetaCyc, so a group may be only a fragment of its pathway.

- CO2 + 5,10-Methylenetetrahydrofolate + Nicotinamide adenine dinucleotide - reduced + Ammonium → Glycine + Nicotinamide adenine dinucleotide + 5,6,7,8-Tetrahydrofolate in the cytosol. GLYCL 2 (EC 2.1.2.10), encoded by WP_022822527.1.
- CO2 + H2O ⇌ Carbonic acid in the cytosol. Carboxylic acid dissociation, encoded by WP_022823327.1.
- Ubiquinol-8 [cytosol] + Nitrate [periplasm] → Ubiquinone-8 [cytosol] + H2O [periplasm] + Nitrite [periplasm]. Nitrate reductase (Ubiquinol-8), no gene assigned.
- 3 Ubiquinol-8 [cytosol] + 2 H+ [periplasm] + Nitrite [periplasm] → 3 Ubiquinone-8 [cytosol] + 2 H2O [periplasm] + Ammonium [periplasm]. Nitrite Reductase (Ubiquinole-8, periplasm), no gene assigned.
- 3 Menaquinol 8 [cytosol] + 2 H+ [periplasm] + Nitrite [periplasm] → 3 Menaquinone 8 [cytosol] + 2 H2O [periplasm] + Ammonium [periplasm]. Nitrite Reductase (Menaquinole-8, periplasm), no gene assigned.
- Nicotinamide adenine dinucleotide - reduced + 2 Nitric oxide + 2 O2 → H+ + Nicotinamide adenine dinucleotide + 2 Nitrate in the cytosol. Nitric oxide dioxygenase (EC 1.14.12.17), encoded by WP_022824169.1.
- Nicotinamide adenine dinucleotide phosphate - reduced + 2 Nitric oxide + 2 O2 → H+ + Nicotinamide adenine dinucleotide phosphate + 2 Nitrate in the cytosol. Nitric oxide dioxygenase (EC 1.14.12.17), encoded by WP_022824169.1.